tetradecanoate biosynthesis (mitochondria) in Roseitalea porphyridii
Subsystem of Roseitalea-porphyridii (paromita98/RECONSTRUCTION-OF-GENOME-SCALE-METABOLIC-MODEL), a genome-scale metabolic model of Roseitalea porphyridii. It holds 54 reactions and 12 genes.

1. (3R)-3-Hydroxybutanoyl-[acyl-carrier-protein] hydro-lyase, EC 4.2.1.59, 4.2.1.58, 4.2.1.60, 4.2.1.61
   (R)-3-Hydroxybutanoyl-[acyl-carrier protein] -> H2O + But-2-enoyl-[acyl-carrier protein]  (cytosol)
   Genes: NZ_CP036532_1_684224_683724
   KEGG R04428; MetaNetX MNXR94886

2. 3-hydroxyacyl-[acyl-carrier-protein] dehydratase (n-C4:0), EC 4.2.1.59, 4.2.1.58, 4.2.1.60, 4.2.1.61
   (R)-3-Hydroxyacyl-[acyl-carrier protein] <-> H2O + But-2-enoyl-[acyl-carrier protein]  (cytosol)
   Genes: NZ_CP036532_1_684224_683724

3. (3R)-3-Hydroxybutanoyl-[acyl-carrier-protein] hydro-lyase, EC 4.2.1.59, 4.2.1.58, 4.2.1.60, 4.2.1.61
   D-3-Hydroxyhexanoyl-[acp] <-> H2O + (2E)-Hexenoyl-[acp]  (cytosol)
   Genes: NZ_CP036532_1_441983_443503 or NZ_CP036532_1_684224_683724 or NZ_CP036532_1_918124_916592
   KEGG R04954; MetaNetX MNXR94887

4. Hexanoyl-[acyl-carrier protein]:oxoacyl- and enoyl-reducing and thioester-hydrolysing), EC 2.3.1.86, 2.3.1.85
   H+ + NADPH + (2E)-Hexenoyl-[acp] -> NADP + Hexanoyl-ACP  (cytosol)
   Genes: NZ_CP036532_1_441983_443503 or NZ_CP036532_1_918124_916592 or NZ_CP036532_1_989057_988296
   KEGG R04956; MetaNetX MNXR109247

5. hexanoyl-[acyl-carrier protein]:malonyl-[acyl-carrier-protein] C-acyltransferase (decarboxylating), EC 2.3.1.179, 2.3.1.41
   H+ + Hexanoyl-ACP + Malonyl-acyl-carrierprotein- -> CO2 + 3-oxooctanoyl-acp + ACP  (cytosol)
   Genes: NZ_CP036532_1_1339208_1340461 or NZ_CP036532_1_139637_140842 or NZ_CP036532_1_1434014_1434982 or NZ_CP036532_1_2526525_2527781 or NZ_CP036532_1_441983_443503 or NZ_CP036532_1_683691_682477 or NZ_CP036532_1_918124_916592
   KEGG R04957; MetaNetX MNXR109248

6. (3R)-3-Hydroxyoctanoyl-[acyl-carrier-protein]:NADP+ oxidoreductase, EC 1.1.1.100
   NADP + (R)-3-Hydroxyoctanoyl-[acyl-carrier protein] <-> H+ + NADPH + 3-oxooctanoyl-acp  (cytosol)
   Genes: NZ_CP036532_1_1338063_1338797 or NZ_CP036532_1_441983_443503 or NZ_CP036532_1_918124_916592
   KEGG R04536; MetaNetX MNXR94953

7. (3R)-3-Hydroxypalmitoyl-[acyl-carrier-protein] hydro-lyase, EC 4.2.1.59, 4.2.1.58, 4.2.1.60, 4.2.1.61
   R-3-hydroxypalmitoyl-acyl-carrierprotein- <-> H2O + (2E)-Hexadecenoyl-[acp]  (cytosol)
   Genes: NZ_CP036532_1_441983_443503 or NZ_CP036532_1_684224_683724 or NZ_CP036532_1_918124_916592
   KEGG R04544; MetaNetX MNXR94881

8. trans hexadecenoyl-[acp] reductase (NADPH, B-specific), EC 1.3.1.39, 1.3.1.10
   H+ + NADPH + (2E)-Hexadecenoyl-[acp] <-> NADP + Palmitoyl-ACP  (cytosol)
   Genes: NZ_CP036532_1_989057_988296

9. 3-oxoacyl-[acyl-carrier-protein] synthase (n-C18:0), EC 2.3.1.179, 2.3.1.41
   H+ + Malonyl-acyl-carrierprotein- + Palmitoyl-ACP -> CO2 + ACP + 3-Oxooctadecanoyl-[acyl-carrier protein]  (cytosol)
   Genes: NZ_CP036532_1_1339208_1340461 or NZ_CP036532_1_139637_140842 or NZ_CP036532_1_2526525_2527781 or NZ_CP036532_1_683691_682477

10. 3-oxoacyl-[acyl-carrier-protein] reductase (n-C18:0), EC 1.1.1.100
   H+ + NADPH + 3-Oxooctadecanoyl-[acyl-carrier protein] <-> NADP + R-3-Hydroxyoctadecanoyl-acyl-carrierprotein-  (cytosol)
   Genes: NZ_CP036532_1_1338063_1338797

11. 3-hydroxyacyl-[acyl-carrier-protein] dehydratase (n-C18:0), EC 4.2.1.59, 4.2.1.58, 4.2.1.60, 4.2.1.61
   R-3-Hydroxyoctadecanoyl-acyl-carrierprotein- -> H2O + trans-octadec-2-enoyl-[acyl-carrier protein]  (cytosol)
   Genes: NZ_CP036532_1_684224_683724
   KEGG R07764; MetaNetX MNXR94883

12. (3R)-3-Hydroxybutanoyl-[acyl-carrier-protein] hydro-lyase, EC 4.2.1.59, 4.2.1.58, 4.2.1.60, 4.2.1.61
   (R)-3-Hydroxyoctanoyl-[acyl-carrier protein] -> H2O + (2E)-Octenoyl-[acp]  (cytosol)
   Genes: NZ_CP036532_1_441983_443503 or NZ_CP036532_1_684224_683724 or NZ_CP036532_1_918124_916592
   KEGG R04537; MetaNetX MNXR94888

13. Octanoyl-[acyl-carrier protein]:malonyl-CoA C-acyltransferase(decarboxylating, oxoacyl- and enoyl-reducing and thioester-hydrolysing), EC 2.3.1.86, 2.3.1.85
   H+ + NADPH + (2E)-Octenoyl-[acp] -> NADP + Octanoyl-ACP  (cytosol)
   Genes: NZ_CP036532_1_441983_443503 or NZ_CP036532_1_918124_916592 or NZ_CP036532_1_989057_988296
   KEGG R04959; MetaNetX MNXR109250

14. Octanoyl-[acyl-carrier protein]:malonyl-[acyl-carrier-protein] C-acyltransferase (decarboxylating), EC 2.3.1.179, 2.3.1.41
   H+ + Octanoyl-ACP + Malonyl-acyl-carrierprotein- -> CO2 + 3-oxodecanoyl-acp + ACP  (cytosol)
   Genes: NZ_CP036532_1_1339208_1340461 or NZ_CP036532_1_139637_140842 or NZ_CP036532_1_1434014_1434982 or NZ_CP036532_1_2526525_2527781 or NZ_CP036532_1_441983_443503 or NZ_CP036532_1_683691_682477 or NZ_CP036532_1_918124_916592
   KEGG R04960; MetaNetX MNXR109251

15. (3R)-3-Hydroxydecanoyl-[acyl-carrier-protein]:NADP+ oxidoreductase, EC 1.1.1.100
   H+ + NADPH + 3-oxodecanoyl-acp -> NADP + (R)-3-Hydroxydecanoyl-[acyl-carrier protein]  (cytosol)
   Genes: NZ_CP036532_1_1338063_1338797 or NZ_CP036532_1_441983_443503 or NZ_CP036532_1_918124_916592
   KEGG R04534; MetaNetX MNXR94941

16. (3R)-3-Hydroxybutanoyl-[acyl-carrier-protein] hydro-lyase, EC 4.2.1.59, 4.2.1.58, 4.2.1.60, 4.2.1.61
   (R)-3-Hydroxydecanoyl-[acyl-carrier protein] <-> H2O + (2E)-Decenoyl-[acp]  (cytosol)
   Genes: NZ_CP036532_1_441983_443503 or NZ_CP036532_1_684224_683724 or NZ_CP036532_1_918124_916592
   KEGG R04535; MetaNetX MNXR94876

17. fatty-acyl-ACP hydrolase, EC 3.1.2.14
   H2O + Octanoyl-ACP -> H+ + ACP + octanoate  (cytosol)
   KEGG R08157; MetaNetX MNXR111734

18. (3R)-3-Hydroxypalmitoyl-[acyl-carrier-protein] hydro-lyase, EC 4.2.1.59, 4.2.1.58, 4.2.1.60, 4.2.1.61
   HMA <-> H2O + (2E)-Tetradecenoyl-[acp]  (cytosol)
   Genes: NZ_CP036532_1_441983_443503 or NZ_CP036532_1_684224_683724 or NZ_CP036532_1_918124_916592
   KEGG R04568; MetaNetX MNXR94879

19. (3R)-3-Hydroxypalmitoyl-[acyl-carrier-protein]:NADP+ oxidoreductase, EC 1.1.1.100
   NADP + R-3-hydroxypalmitoyl-acyl-carrierprotein- <-> H+ + NADPH + 3-oxohexadecanoyl-acp  (cytosol)
   Genes: NZ_CP036532_1_1338063_1338797 or NZ_CP036532_1_441983_443503 or NZ_CP036532_1_918124_916592
   KEGG R04543; MetaNetX MNXR94946

20. (3R)-3-Hydroxyhexanoyl-[acyl-carrier-protein]:NADP+ oxidoreductase, EC 1.1.1.100
   NADP + D-3-Hydroxyhexanoyl-[acp] <-> H+ + NADPH + 3-Oxohexanoyl-[acp]  (cytosol)
   Genes: NZ_CP036532_1_1338063_1338797 or NZ_CP036532_1_441983_443503 or NZ_CP036532_1_918124_916592
   KEGG R04953; MetaNetX MNXR94952

21. (3R)-3-Hydroxybutanoyl-[acyl-carrier protein]:NADP+ oxidoreductase, EC 1.1.1.100
   NADP + (R)-3-Hydroxybutanoyl-[acyl-carrier protein] <-> H+ + NADPH + Acetoacetyl-ACP  (cytosol)
   Genes: NZ_CP036532_1_1338063_1338797 or NZ_CP036532_1_441983_443503 or NZ_CP036532_1_918124_916592
   KEGG R04533; MetaNetX MNXR94951

22. (3R)-3-Hydroxydodecanoyl-[acyl-carrier-protein]:NADP+ oxidoreductase, EC 1.1.1.100
   NADP + D-3-Hydroxydodecanoyl-[acp] <-> H+ + NADPH + 3-oxododecanoyl-acp  (cytosol)
   Genes: NZ_CP036532_1_1338063_1338797 or NZ_CP036532_1_441983_443503 or NZ_CP036532_1_918124_916592
   KEGG R04964; MetaNetX MNXR94942

23. (3R)-3-Hydroxytetradecanoyl-[acyl-carrier-protein]:NADP+ oxidoreductase, EC 1.1.1.100
   NADP + HMA <-> H+ + NADPH + 3-oxotetradecanoyl-acp  (cytosol)
   Genes: NZ_CP036532_1_1338063_1338797 or NZ_CP036532_1_441983_443503 or NZ_CP036532_1_918124_916592
   KEGG R04566; MetaNetX MNXR94944

24. Tetradecanoyl-[acyl-carrier protein]:malonyl-[acyl-carrier-protein] C-acyltransferase (decarboxylating), EC 2.3.1.179, 2.3.1.41
   H+ + Myristoyl-ACP + Malonyl-acyl-carrierprotein- -> CO2 + 3-oxohexadecanoyl-acp + ACP  (cytosol)
   Genes: NZ_CP036532_1_1339208_1340461 or NZ_CP036532_1_139637_140842 or NZ_CP036532_1_1434014_1434982 or NZ_CP036532_1_2526525_2527781 or NZ_CP036532_1_441983_443503 or NZ_CP036532_1_683691_682477 or NZ_CP036532_1_918124_916592
   KEGG R04968; MetaNetX MNXR109257

25. butyryl-[acyl-carrier protein]:malonyl-[acyl-carrier-protein] C-acyltransferase (decarboxylating), EC 2.3.1.179, 2.3.1.41
   H+ + Butyryl-ACP + Malonyl-acyl-carrierprotein- -> CO2 + 3-Oxohexanoyl-[acp] + ACP  (cytosol)
   Genes: NZ_CP036532_1_1339208_1340461 or NZ_CP036532_1_139637_140842 or NZ_CP036532_1_1434014_1434982 or NZ_CP036532_1_2526525_2527781 or NZ_CP036532_1_441983_443503 or NZ_CP036532_1_683691_682477 or NZ_CP036532_1_918124_916592
   KEGG R04952; MetaNetX MNXR109245

26. Decanoyl-[acyl-carrier protein]:malonyl-[acyl-carrier-protein] C-acyltransferase (decarboxylating), EC 2.3.1.179, 2.3.1.41
   H+ + Decanoyl-ACP + Malonyl-acyl-carrierprotein- -> CO2 + 3-oxododecanoyl-acp + ACP  (cytosol)
   Genes: NZ_CP036532_1_1339208_1340461 or NZ_CP036532_1_139637_140842 or NZ_CP036532_1_1434014_1434982 or NZ_CP036532_1_2526525_2527781 or NZ_CP036532_1_441983_443503 or NZ_CP036532_1_683691_682477 or NZ_CP036532_1_918124_916592
   KEGG R04963; MetaNetX MNXR109254

27. Dodecanoyl-[acyl-carrier protein]: malonyl-CoA C-acyltransferase(decarboxylating, oxoacyl- and enoyl-reducing and thioester-hydrolysing), EC 2.3.1.86, 2.3.1.85
   H+ + NADPH + (2E)-Dodecenoyl-[acp] -> NADP + Dodecanoyl-ACP  (cytosol)
   Genes: NZ_CP036532_1_441983_443503 or NZ_CP036532_1_918124_916592 or NZ_CP036532_1_989057_988296
   KEGG R04725; MetaNetX MNXR109081

28. dodecanoyl-[acyl-carrier-protein]:malonyl-[acyl-carrier-protein] C-acyltransferase (decarboxylating), EC 2.3.1.179, 2.3.1.41
   H+ + Dodecanoyl-ACP + Malonyl-acyl-carrierprotein- -> CO2 + 3-oxotetradecanoyl-acp + ACP  (cytosol)
   Genes: NZ_CP036532_1_1339208_1340461 or NZ_CP036532_1_139637_140842 or NZ_CP036532_1_1434014_1434982 or NZ_CP036532_1_2526525_2527781 or NZ_CP036532_1_441983_443503 or NZ_CP036532_1_683691_682477 or NZ_CP036532_1_918124_916592
   KEGG R04726; MetaNetX MNXR109082

29. Dodecanoyl-[acyl-carrier-protein] hydrolase, EC 3.1.2.21
   H2O + Dodecanoyl-ACP -> H+ + ACP + ddca  (cytosol)
   Genes: NZ_CP036532_1_2256514_2254118 or NZ_CP036532_1_2466249_2468465
   KEGG R04014; MetaNetX MNXR108591

30. Acyl-[acyl-carrier protein]:NADP+ oxidoreductase (A-specific), EC 1.3.1.39, 1.3.1.10
   H+ + NADPH + trans-2,3-Dehydroacyl-[acyl-carrier protein] -> NADP + Acyl-[acyl-carrier protein]  (cytosol)
   Genes: NZ_CP036532_1_989057_988296
   KEGG R01404; MetaNetX MNXR106971

31. (3R)-3-Hydroxypalmitoyl-[acyl-carrier protein] hydro-lyase, EC 4.2.1.59, 4.2.1.58, 4.2.1.60, 4.2.1.61
   R-3-hydroxypalmitoyl-acyl-carrierprotein- <-> H2O + 2-Hexadecenoyl-[acyl-carrier protein]  (cytosol)
   Genes: NZ_CP036532_1_684224_683724

32. 3-oxoacyl-[acyl-carrier-protein] synthase (n-C12:1), EC 2.3.1.179, 2.3.1.41
   H+ + Malonyl-acyl-carrierprotein- + cis-dec-3-enoyl-[acyl-carrier protein] -> CO2 + ACP + 3-oxo-cis-dodec-5-enoyl-[acyl-carrier protein]  (cytosol)
   Genes: NZ_CP036532_1_1339208_1340461 or NZ_CP036532_1_139637_140842 or NZ_CP036532_1_2526525_2527781 or NZ_CP036532_1_683691_682477

33. 3-oxoacyl-[acyl-carrier-protein] reductase (n-C12:1), EC 1.1.1.100
   H+ + NADPH + 3-oxo-cis-dodec-5-enoyl-[acyl-carrier protein] <-> NADP + (R)-3-hydroxy-cis-dodec-5-enoyl-[acyl-carrier protein]  (cytosol)
   Genes: NZ_CP036532_1_1338063_1338797

34. 3-hydroxyacyl-[acyl-carrier-protein] dehydratase (n-C12:1), EC 4.2.1.59, 4.2.1.58, 4.2.1.60, 4.2.1.61
   (R)-3-hydroxy-cis-dodec-5-enoyl-[acyl-carrier protein] -> H2O + trans-3-cis-5-dodecenoyl-[acyl-carrier protein]  (cytosol)
   Genes: NZ_CP036532_1_684224_683724

35. 3-oxoacyl-[acyl-carrier-protein] synthase (n-C14:1), EC 2.3.1.179, 2.3.1.41
   H+ + Malonyl-acyl-carrierprotein- + cis-dodec-5-enoyl-[acyl-carrier protein] -> CO2 + ACP + 3-oxo-cis-myristol-7-eoyl-[acyl-carrier protein]  (cytosol)
   Genes: NZ_CP036532_1_1339208_1340461 or NZ_CP036532_1_139637_140842 or NZ_CP036532_1_2526525_2527781 or NZ_CP036532_1_683691_682477

36. 3-oxoacyl-[acyl-carrier-protein] reductase (n-C14:1), EC 1.1.1.100
   H+ + NADPH + 3-oxo-cis-myristol-7-eoyl-[acyl-carrier protein] <-> NADP + (R)-3-hydroxy-cis-myristol-7-eoyl-[acyl-carrier protein]  (cytosol)
   Genes: NZ_CP036532_1_1338063_1338797

37. 3-hydroxyacyl-[acyl-carrier-protein] dehydratase (n-C14:1), EC 4.2.1.59, 4.2.1.58, 4.2.1.60, 4.2.1.61
   (R)-3-hydroxy-cis-myristol-7-eoyl-[acyl-carrier protein] -> H2O + trans-3-cis-7-myristoleoyl-[acyl-carrier protein]  (cytosol)
   Genes: NZ_CP036532_1_684224_683724

38. 3-oxoacyl-[acyl-carrier-protein] synthase (n-C16:1), EC 2.3.1.179, 2.3.1.41
   H+ + Malonyl-acyl-carrierprotein- + Tetradecenoyl-ACP -> CO2 + ACP + 3-oxo-cis-palm-9-eoyl-[acyl-carrier protein]  (cytosol)
   Genes: NZ_CP036532_1_1339208_1340461 or NZ_CP036532_1_139637_140842 or NZ_CP036532_1_2526525_2527781 or NZ_CP036532_1_683691_682477

39. 3-oxoacyl-[acyl-carrier-protein] reductase (n-C16:1), EC 1.1.1.100
   H+ + NADPH + 3-oxo-cis-palm-9-eoyl-[acyl-carrier protein] <-> NADP + (R)-3-hydroxy-cis-palm-9-eoyl-[acyl-carrier protein]  (cytosol)
   Genes: NZ_CP036532_1_1338063_1338797

40. 3-hydroxyacyl-[acyl-carrier-protein] dehydratase (n-C16:1), EC 4.2.1.59, 4.2.1.58, 4.2.1.60, 4.2.1.61
   (R)-3-hydroxy-cis-palm-9-eoyl-[acyl-carrier protein] -> H2O + trans-3-cis-9-palmitoleoyl-[acyl-carrier protein]  (cytosol)
   Genes: NZ_CP036532_1_684224_683724

41. 3-oxoacyl-[acyl-carrier-protein] synthase (n-C18:1), EC 2.3.1.179, 2.3.1.41
   H+ + Malonyl-acyl-carrierprotein- + Hexadecenoyl-ACP -> CO2 + ACP + 3-oxo-cis-vacc-11-enoyl-[acyl-carrier protein]  (cytosol)
   Genes: NZ_CP036532_1_1339208_1340461 or NZ_CP036532_1_139637_140842 or NZ_CP036532_1_2526525_2527781 or NZ_CP036532_1_683691_682477

42. 3-oxoacyl-[acyl-carrier-protein] reductase (n-C18:1), EC 1.1.1.100
   H+ + NADPH + 3-oxo-cis-vacc-11-enoyl-[acyl-carrier protein] <-> NADP + (R)-3-hydroxy-cis-vacc-11-enoyl-[acyl-carrier protein]  (cytosol)
   Genes: NZ_CP036532_1_1338063_1338797

43. 3-hydroxyacyl-[acyl-carrier-protein] dehydratase (n-C18:1), EC 4.2.1.59, 4.2.1.58, 4.2.1.60, 4.2.1.61
   (R)-3-hydroxy-cis-vacc-11-enoyl-[acyl-carrier protein] -> H2O + trans-3-cis-11-vacceoyl-[acyl-carrier protein]  (cytosol)
   Genes: NZ_CP036532_1_684224_683724

44. fatty-acyl-ACP hydrolase, EC 3.1.2.14
   H2O + Decanoyl-ACP -> H+ + ACP + Decanoate  (cytosol)
   KEGG R08158; MetaNetX MNXR111735

45. fatty-acyl-ACP hydrolase, EC 3.1.2.14
   H2O + Myristoyl-ACP -> H+ + ACP + Myristic acid  (cytosol)
   KEGG R08159; MetaNetX MNXR111736

46. fatty-acyl-ACP hydrolase, EC 3.1.2.14
   H2O + Octadecanoyl-ACP -> H+ + ACP + ocdca  (cytosol)

47. b-ketoacyl synthetase (Iso-C14:0), EC 2.3.1.179, 2.3.1.41
   12 H+ + 8 NADPH + 4 Malonyl-acyl-carrierprotein- + Iso-C6:0 ACP -> 4 H2O + 4 CO2 + 8 NADP + 4 ACP + Iso-C14:0 ACP  (cytosol)
   Genes: NZ_CP036532_1_1339208_1340461 or NZ_CP036532_1_139637_140842 or NZ_CP036532_1_2526525_2527781 or NZ_CP036532_1_683691_682477

48. b-ketoacyl synthetase (Iso-C15:0), EC 2.3.1.179, 2.3.1.41
   12 H+ + 8 NADPH + 4 Malonyl-acyl-carrierprotein- + Iso-C7:0 ACP -> 4 H2O + 4 CO2 + 8 NADP + 4 ACP + iso-C15:0 ACP  (cytosol)
   Genes: NZ_CP036532_1_1339208_1340461 or NZ_CP036532_1_139637_140842 or NZ_CP036532_1_2526525_2527781 or NZ_CP036532_1_683691_682477

49. b-ketoacyl synthetase (C15:0), EC 2.3.1.179, 2.3.1.41
   15 H+ + 10 NADPH + 5 Malonyl-acyl-carrierprotein- + Fatty Acid (n-C5:0 ACP) -> 5 H2O + 5 CO2 + 10 NADP + 5 ACP + pentadecanoyl-ACP (n-C15:0ACP)  (cytosol)
   Genes: NZ_CP036532_1_1339208_1340461 or NZ_CP036532_1_139637_140842 or NZ_CP036532_1_2526525_2527781 or NZ_CP036532_1_683691_682477

50. b-ketoacyl synthetase (Iso-C16:0), EC 2.3.1.179, 2.3.1.41
   15 H+ + 10 NADPH + 5 Malonyl-acyl-carrierprotein- + Iso-C6:0 ACP -> 5 H2O + 5 CO2 + 10 NADP + 5 ACP + Iso-C16:0 ACP  (cytosol)
   Genes: NZ_CP036532_1_1339208_1340461 or NZ_CP036532_1_139637_140842 or NZ_CP036532_1_2526525_2527781 or NZ_CP036532_1_683691_682477

51. b-ketoacyl synthetase (C17:0), EC 2.3.1.179, 2.3.1.41
   18 H+ + 12 NADPH + 6 Malonyl-acyl-carrierprotein- + Fatty Acid (n-C5:0 ACP) -> 6 H2O + 6 CO2 + 12 NADP + 6 ACP + heptadecanoyl-ACP (n-C17:0ACP)  (cytosol)
   Genes: NZ_CP036532_1_1339208_1340461 or NZ_CP036532_1_139637_140842 or NZ_CP036532_1_2526525_2527781 or NZ_CP036532_1_683691_682477

52. MALONYL-ACPDECARBOX-RXN, EC 2.3.1.179, 2.3.1.41
   H+ + Malonyl-acyl-carrierprotein- -> CO2 + Acetyl-ACP  (cytosol)
   Genes: NZ_CP036532_1_1339208_1340461 or NZ_CP036532_1_139637_140842 or NZ_CP036532_1_2526525_2527781 or NZ_CP036532_1_683691_682477

53. Acyl-[acyl-carrier-protein]:malonyl-[acyl-carrier-protein] C-acyltransferase (decarboxylating), EC 2.3.1.179, 2.3.1.41
   H+ + Malonyl-acyl-carrierprotein- + Acetyl-ACP -> CO2 + Acetoacetyl-ACP + ACP  (cytosol)
   Genes: NZ_CP036532_1_1339208_1340461 or NZ_CP036532_1_139637_140842 or NZ_CP036532_1_1434014_1434982 or NZ_CP036532_1_2526525_2527781 or NZ_CP036532_1_441983_443503 or NZ_CP036532_1_683691_682477 or NZ_CP036532_1_918124_916592
   KEGG R04355; MetaNetX MNXR100912

54. RXN-9548, EC 3.1.2.14
   H2O + Stearoyl-[acyl-carrier protein] -> H+ + ACP + ocdca  (cytosol)

Genes: NZ_CP036532_1_684224_683724, NZ_CP036532_1_441983_443503, NZ_CP036532_1_918124_916592, NZ_CP036532_1_1338063_1338797, NZ_CP036532_1_1339208_1340461, NZ_CP036532_1_139637_140842, NZ_CP036532_1_1434014_1434982, NZ_CP036532_1_2526525_2527781, NZ_CP036532_1_683691_682477, NZ_CP036532_1_989057_988296, NZ_CP036532_1_2256514_2254118, NZ_CP036532_1_2466249_2468465